A KEGG organism pathway
Organism: Paenibacillus woosongensis (Prokaryotes > Bacteria > Bacilli > Paenibacillus)
The steps and any description are KEGG's general ones. This genome's genes are matched to them by orthology.

Reaction sequence 1
Step 1: L-Arginine => Agmatine. L-Arginine <=> Agmatine + CO2 (R00566, EC 4.1.1.19). Catalysed by arginine decarboxylase: QNH46_15720.
Step 2: Agmatine => Putrescine. Agmatine + H2O <=> Putrescine + Urea (R01157, EC 3.5.3.11). Catalysed by agmatinase: speB (QNH46_00550).
Step 3: New starting compound: S-Adenosyl-L-methionine => S-Adenosylmethioninamine. S-Adenosyl-L-methionine + H+ <=> S-Adenosylmethioninamine + CO2 (R00178, EC 4.1.1.50). Catalysed by S-adenosylmethionine decarboxylase: speD (QNH46_07445), speD (QNH46_18570).
Step 4: S-Adenosylmethioninamine + Putrescine => Spermidine. S-Adenosylmethioninamine + Putrescine <=> 5'-Methylthioadenosine + Spermidine (R01920, EC 2.5.1.16). Catalysed by spermidine synthase: QNH46_05895, speE (QNH46_00545).

Reaction sequence 2
Step 1: L-Glutamate => L-Glutamyl 5-phosphate. ATP + L-Glutamate <=> ADP + L-Glutamyl 5-phosphate (R00239, EC 2.7.2.11). Catalysed by glutamate 5-kinase: proB (QNH46_14190).
Step 2: L-Glutamyl 5-phosphate => L-Glutamate 5-semialdehyde. L-Glutamate 5-semialdehyde + Orthophosphate + NADP+ <=> L-Glutamyl 5-phosphate + NADPH + H+ (R03313, EC 1.2.1.41). Catalysed by glutamate-5-semialdehyde dehydrogenase: QNH46_14195.
Step 3: L-Glutamate 5-semialdehyde <=> (S)-1-Pyrroline-5-carboxylate. L-Glutamate 5-semialdehyde <=> (S)-1-Pyrroline-5-carboxylate + H2O (R03314). Non-enzymatic.
Step 4: (S)-1-Pyrroline-5-carboxylate <=> L-Proline. L-Proline + NADP+ <=> (S)-1-Pyrroline-5-carboxylate + NADPH + H+ (R01251, EC 1.5.1.2). Catalysed by pyrroline-5-carboxylate reductase: proC (QNH46_14200).

Further reactions
* N4-Acetylaminobutanal => 4-Acetamidobutanoate. N4-Acetylaminobutanal + NAD+ + H2O <=> 4-Acetamidobutanoate + NADH + H+ (R05050, EC 1.2.1.3). Catalysed by aldehyde dehydrogenase (NAD+): QNH46_12345.
* (S)-1-Pyrroline-5-carboxylate <=> L-Proline. L-Proline + NAD+ <=> (S)-1-Pyrroline-5-carboxylate + NADH + H+ (R01248, EC 1.5.1.2). Catalysed by pyrroline-5-carboxylate reductase: proC.
* 4-Guanidinobutanamide => 4-Guanidinobutanoate. 4-Guanidinobutanamide + H2O <=> 4-Guanidinobutanoate + Ammonia (R03180, EC 3.5.1.4). Catalysed by amidase: QNH46_12410.
* 4-Aminobutyraldehyde => 4-Aminobutanoate. 4-Aminobutyraldehyde + NADP+ + H2O <=> 4-Aminobutanoate + NADPH + H+ (R01986, EC 1.2.1.3). Catalysed by aldehyde dehydrogenase (NAD+): QNH46_12345.
* 4-Aminobutyraldehyde => 4-Aminobutanoate. 4-Aminobutyraldehyde + NAD+ + H2O <=> 4-Aminobutanoate + NADH + H+ (R02549, EC 1.2.1.3). Catalysed by aldehyde dehydrogenase (NAD+): QNH46_12345.
* Putrescine => N-Acetylputrescine. Acetyl-CoA + Putrescine <=> CoA + N-Acetylputrescine (R01154, EC 2.3.1.57). Catalysed by diamine N-acetyltransferase: QNH46_11985.
* L-1-Pyrroline-3-hydroxy-5-carboxylate => Hydroxyproline. Hydroxyproline + NAD+ <=> L-1-Pyrroline-3-hydroxy-5-carboxylate + NADH + H+ (R03291, EC 1.5.1.2). Catalysed by pyrroline-5-carboxylate reductase: proC.
* L-1-Pyrroline-3-hydroxy-5-carboxylate => Hydroxyproline. Hydroxyproline + NADP+ <=> L-1-Pyrroline-3-hydroxy-5-carboxylate + NADPH + H+ (R03293, EC 1.5.1.2). Catalysed by pyrroline-5-carboxylate reductase: proC.
* L-erythro-4-Hydroxyglutamate => (4R)-4-Hydroxy-2-oxoglutarate. L-erythro-4-Hydroxyglutamate + 2-Oxoglutarate <=> (4R)-4-Hydroxy-2-oxoglutarate + L-Glutamate (R05052, EC 2.6.1.1). Catalysed by aspartate aminotransferase: QNH46_05920.

Name of this pathway: Arginine and proline metabolism - Paenibacillus woosongensis
KEGG pathway pwn00330
Class: Metabolism > Amino acid metabolism

Modules complete in this genome
* Polyamine biosynthesis, arginine => agmatine => putrescine => spermidine (M00133)
* Proline biosynthesis, glutamate => proline (M00015)
